Organism: Avicennia marina
Source: MapMan bin assignment (PLAZA 5.0)

Genes assigned to this bin (10):
MSTRG.12955, MSTRG.14413, MSTRG.21589, MSTRG.21616, MSTRG.8390, MSTRG.15168, MSTRG.18175, MSTRG.154, MSTRG.18204, MSTRG.17430

MapMan bin: Protein homeostasis > autophagy > phagophore expansion > membrane shuttling > ATG9-2-18 membrane-recruiting complex > component ATG18
Identifier: 19.3.3.5.1.3
Parent bin: Protein homeostasis > autophagy > phagophore expansion > membrane shuttling > ATG9-2-18 membrane-recruiting complex
